EMBL GEMs Leptospira meyeri serovar Hardjo str Went 5, a genome-scale metabolic model of Leptospira meyeri serovar Hardjo str Went 5: subsystems with one or two reactions
The model file names no subsystems; reactions are grouped by the subsystem or pathway that their identifiers have in BiGG, VMH, KEGG or MetaCyc, so a group may be only a fragment of its pathway.

PHAs Metabolism
- (R)-3-Hydroxytetradecanoyl-[acyl-carrier protein] + CoA ⇌ Acyl carrier protein + (R)-3-hydroxytetradecanoyl-coa in the cytosol. 3 Hydroxyacyl ACPCoA Transacylase, no gene assigned.
- 3-Oxotetradecanoyl-CoA + H+ + NADPH ⇌ NADP+ + (R)-3-hydroxytetradecanoyl-coa in the cytosol. 3R  3 Hydroxyacyl CoANADP oxidoreductase (EC 1.1.1.36), encoded by CLV96_RS14385 [WP_004788221_1].

Benzoate degradation
- CoA + 3-Oxoadipyl-CoA → Acetyl-CoA + Succinyl-CoA in the cytosol. 3-oxoadipyl-CoA thiolase (EC 2.3.1.174), encoded by CLV96_RS17825 [WP_004787524_1] or CLV96_RS09240 [WP_004787551_1].

Tyrosine metabolism
- H2O + NAD+ + 2-Hydroxy-5-carboxymethylmuconate-Semialdehyde → 2 H+ + NADH + 5-Carboxymethyl-2-hydroxymuconate in the cytosol. 4 carboxy 2 hydroxymuconate 6 semialdehyde dehydrogenase (EC 1.2.1.60), no gene assigned.
- 2-Hydroxyhepta-2-4-dienedioate ⇌ 2-Oxohept-3-ene-1,7-dioate in the cytosol. 2-hydroxyhepta-2,4-diene-1,7-dioate isomerase, encoded by CLV96_RS12845 [WP_004786655_1].

Fatty Acid Degradation
- Crotonoyl-CoA + H+ + NADH → Butanoyl-CoA + NAD+ in the cytosol. Acyl-CoA dehydrogenase (butanoyl-CoA) (EC 1.3.99.2), encoded by WP_004784157.1 or CLV96_RS13865 [WP_004785316_1] or CLV96_RS09885 [WP_004786399_1].
- H+ + Trans-Hex-2-enoyl-CoA + NADH → Hexanoyl-CoA (n-C6:0CoA) + NAD+ in the cytosol. Acyl-CoA dehydrogenase (hexanoyl-CoA) (EC 1.3.1.44), encoded by WP_004784157.1.

Propanoate metabolism
- ATP + CoA + Propionate (n-C3:0) → AMP + Propanoyl-CoA + Diphosphate in the cytosol. Acetyl-CoA synthase (propionate) (EC 6.2.1.17), encoded by CLV96_RS12920 [WP_004784818_1] or WP_004787720.1.
- ATP + Bicarbonate + Propanoyl-CoA → ADP + H+ + (S)-Methylmalonyl-CoA + Phosphate in the cytosol. Propionyl-CoA carboxylase (EC 6.4.1.3), encoded by CLV96_RS03115 [WP_004788304_1] and CLV96_RS03110 [WP_004788449_1].

Nucleotide Metabolism
- AMP + Inorganic triphosphate ⇌ ADP + Diphosphate in the cytosol. Adenylate kinase (Inorganic triphosphate) (EC 2.7.4.3), encoded by CLV96_RS01080 [WP_004783833_1].
- ATP + Ammonium + UTP → ADP + CTP + 2 H+ + Phosphate in the cytosol. CTP synthase  NH3 (EC 6.3.4.2), encoded by CLV96_RS02755 [WP_004789023_1].

Nucleotides
- DAMP + DATP ⇌ 2 DADP in the cytosol. Adenylate kinase (d form), encoded by CLV96_RS01080 [WP_004783833_1].
- ATP + H+ + Sulfate → Adenosine 5'-phosphosulfate + Diphosphate in the cytosol. Sulfate adenylyltransferase (EC 2.7.7.4), encoded by cysD [WP_004788435_1] and CLV96_RS05135 [WP_004789059_1].

Thiamine metabolism
- 5-amino-1-(5-phospho-D-ribosyl)imidazole + 2 H+ → 4-Amino-5-hydroxymethyl-2-methylpyrimidine + Glycolaldehyde + Phosphate in the cytosol. 4 amino 5 hydroxymethyl 2 methylpyrimidine synthetase, encoded by thiC [WP_004785437_1].
- H2O + Thiamin → 4-Amino-5-hydroxymethyl-2-methylpyrimidine + 4-Methyl-5-(2-hydroxyethyl)-thiazole + H+ in the cytosol. Thiaminase (EC 3.5.99.2), encoded by CLV96_RS06220 [WP_004784699_1].

Purine metabolism (De novo)
- 5-amino-1-(5-phospho-D-ribosyl)imidazole + ATP + CO2 + H2O → 5-amino-1-(5-phospho-D-ribosyl)imidazole-4-carboxylate + ADP + 2 H+ + Phosphate in the cytosol. Phosphoribosylaminoimidazole carboxylase  ATP dependent, encoded by CLV96_RS02215 [WP_004788384_1] and purE [WP_020777514_1].

Glycerolipid metabolism
- D-Glyceraldehyde + H+ + NADPH → Glycerol + NADP+ in the cytosol. Alcohol dehydrogenase  glycerol  NADP (EC 1.1.1.72), encoded by CLV96_RS13825 [WP_004784939_1] or CLV96_RS11810 [WP_004786452_1].
- D-Glyceraldehyde + H2O + NAD+ → (R)-Glycerate + 2 H+ + NADH in the cytosol. D-Glyceraldehyde dehydrogenase (EC 1.2.1.3), encoded by CLV96_RS13560 [WP_004786661_1] or CLV96_RS18500 [WP_004787704_1].

Redox Metabolism
- Formaldehyde + H2O + NAD+ → Formate + 2 H+ + NADH in the cytosol. Aldehyde dehydrogenase  formaldehyde  NAD (EC 1.2.1.46), encoded by CLV96_RS13560 [WP_004786661_1] or CLV96_RS18500 [WP_004787704_1].

Tryptophan metabolism
- H2O + NAD+ + Indole 3 acetaldehyde → 2 H+ + NADH + Indole 3 acetate in the cytosol. Aldehyde dehydrogenase (indole-3-acetaldehyde, NAD) (EC 1.2.1.3), encoded by CLV96_RS13560 [WP_004786661_1].
- 2-Oxoglutarate + L-Tryptophan ⇌ L-Glutamate + Indolepyruvate in the cytosol. Tryptophan transaminase (EC 2.6.1.27), encoded by CLV96_RS06500 [WP_004785511_1] or CLV96_RS16405 [WP_004787730_1] or WP_004787745.1 or WP_004788825.1.

Phenylalanine, tyrosine and tryptophan biosynthesis
- Chorismate + Ammonium → Anthranilate + H+ + H2O + Pyruvate in the cytosol. Anthranilate synthase 2 (EC 4.1.3.27), encoded by CLV96_RS10865 [WP_004785290_1] and CLV96_RS10870 [WP_004786906_1].

Respiratory chain
- 2 H+ [cytosol] + 2 Ferricytochrome c-553 [cytosol] + Menaquinol 6 [cytosol] → 4 H+ [extracellular space] + Menaquinone 6 [cytosol] + 2 Ferrocytochrome c-553 [cytosol]. BC10 new, no gene assigned.
- D-Lactate + Menaquinone 6 → Pyruvate + Menaquinol 6 in the cytosol. LDH D1, no gene assigned.

ROS Detoxification
- 2 H+ + Hydrogen peroxide + 2 Ferrocytochrome c-553 → 2 H2O + 2 Ferricytochrome c-553 in the cytosol. CCP (EC 1.11.1.5), encoded by CLV96_RS16975 [WP_004784410_1].

Cellulose Metabolism
- Phosphate + Cellobiose ⇌ D-Glucose 1-phosphate + D-Glucose in the cytosol. Cellobiose phosphorylase (EC 2.4.1.20), encoded by WP_004786668.1.

Alternate Carbon and Nitrogen source, Amines and Polyamines Metabolism
- H2O + Choline sulfate → Choline + H+ + Sulfate in the cytosol. CHOLINE-SULFATASE-RXN (EC 3.1.6.6), encoded by WP_004787411.1.

Purine metabolism
- ATP + Deoxyguanosine → ADP + DGMP + H+ in the cytosol. Deoxyguanosine kinase (EC 2.7.1.113, 2.7.1.145, 2.7.1.74), no gene assigned.

Folate biosynthesis
- Dihydroneopterin → Glycolaldehyde + 2 Amino 4 hydroxy 6 hydroxymethyl 7 8 dihydropteridine in the cytosol. Dihydroneopterin aldolase, encoded by folK [WP_004786064_1].
- 4-Aminobenzoate + 2 Amino 4 hydroxy 6 hydroxymethyl 7 8 dihydropteridine → Dihydropteroate + H2O in the cytosol. Dihydropteroate synthase, encoded by folP [WP_004785204_1].

Riboflavin metabolism
- GTP + 3 H2O → Formate + 2 H+ + Diphosphate + 2 5 Diamino 6 hydroxy 4 5 phosphoribosylamino pyrimidine in the cytosol. GTP cyclohydrolase II, encoded by CLV96_RS04035 [WP_004788418_1].
- H+ + H2O + 2 5 Diamino 6 hydroxy 4 5 phosphoribosylamino pyrimidine → 5-Amino-6-(5'-phosphoribosylamino)uracil + Ammonium in the cytosol. Diaminohydroxyphosphoribosylaminopyrimidine deaminase, encoded by CLV96_RS04050 [WP_004788406_1].

Fatty acid activation
- ATP + CoA + Hexadecanoate (n-C16:0) → AMP + Palmitoyl-CoA (n-C16:0CoA) + Diphosphate in the cytosol. Fatty acid  CoA ligase  hexadecanoate (EC 6.2.1.3), encoded by CLV96_RS05645 [WP_004788516_1].

Fatty acid synthesis
- 3 H+ + Malonyl-[acyl-carrier protein] + 2 NADPH + Octadecanoyl-ACP (n-C18:0ACP) → Acyl carrier protein + CO2 + H2O + 2 NADP+ + Eicosanoyl-ACP (n-C20:0) in the cytosol. Fatty acid biosynthesis (n-C20:0), no gene assigned.

Iron uptake and metabolism
- 2 Flavodoxin semi oxidized + NADPH → 2 Flavodoxin reduced + H+ + NADP+ in the cytosol. Flavodoxin reductase (NADPH), no gene assigned.

Photosynthesis
- H+ + NADP+ + 2 Reduced ferredoxin ⇌ NADPH + 2 Oxidized ferredoxin in the cytosol. Ferredoxin---NADP+ reductase (EC 1.18.1.2), no gene assigned.
- H+ + NADPH + 0.5 O2 → H2O + NADP+ in the cytosol. Mehler reaction (EC 1.6.3.2), encoded by CLV96_RS00070 [WP_004783787_1].

Galactose metabolism
- Alpha-D-Galactose 1-phosphate + H+ + UTP ⇌ Diphosphate + UDPgalactose in the cytosol. Galactose 1 phosphate uridylyltransferase (EC 2.7.7.64), no gene assigned.

Glycine, serine and threonine metabolism
- Glycine + H+ + Lipoylprotein → CO2 + S Aminomethyldihydrolipoylprotein in the cytosol. Glycine-cleavage complex (EC 1.4.4.2), no gene assigned.

One carbon pool by folate
- 5,6,7,8-Tetrahydrofolate + S Aminomethyldihydrolipoylprotein → 5,10-Methylenetetrahydrofolate + Ammonium + Dihydrolipolprotein in the cytosol. Glycine cleavage complex (EC 2.1.2.10), encoded by gcvT [WP_004786770_1] or (gcvH [WP_004786569_1] and gcvT [WP_004786770_1]).

Putative Transporters
- D-Glucarate [extracellular space] + H+ [extracellular space] ⇌ D-Glucarate [cytosol] + H+ [cytosol]. D-glucarate transport via proton symport, reversible, encoded by CLV96_RS07340 [WP_004786581_1].

Glutamate metabolism
- ATP + L-Glutamate + Ammonium → ADP + L-Glutamine + H+ + Phosphate in the cytosol. Glutamine synthetase (EC 6.3.1.2), encoded by glnA [WP_004789053_1].
- 2-Oxoglutarate + L-Glutamine + H+ + NADPH → 2 L-Glutamate + NADP+ in the cytosol. Glutamate synthase (NADPH) (EC 1.4.1.13), encoded by gltB [WP_004788167_1] and CLV96_RS15070 [WP_004788266_1].

Glyoxylate and dicarboxylate metabolism
- Glycolate + O2 → Glyoxylate + Hydrogen peroxide in the cytosol. Glycolate oxidase (EC 1.1.3.15), encoded by WP_004788247.1.
- Glyoxylate + H2O + NAD+ → 2 H+ + NADH + Oxalate in the cytosol. Glyoxylate oxidase, encoded by CLV96_RS13560 [WP_004786661_1] or CLV96_RS18500 [WP_004787704_1].

Glutathione metabolism
- 2 Reduced glutathione + Hydrogen peroxide → Oxidized glutathione + 2 H2O in the cytosol. Glutathione peridoxase (EC 1.11.1.9), encoded by CLV96_RS07070 [WP_004786784_1] or CLV96_RS07925 [WP_004786960_1].

Terpenoid backbone biosynthesis
- Hydroxymethylglutaryl CoA → Acetoacetate + Acetyl-CoA in the cytosol. Hydroxymethylglutaryl-CoA lyase (EC 4.1.3.4), encoded by CLV96_RS01155 [WP_004783614_1].
- 2-C-methyl-D-erythritol 2,4-cyclodiphosphate + NADPH → 1-hydroxy-2-methyl-2-(E)-butenyl 4-diphosphate + H2O + NADP+ in the cytosol. 2C-methyl-D-erythritol 2,4 cyclodiphosphate dehydratase, encoded by ispG [WP_040917603_1].

Glycine, serine, alanine, and threonine metabolism
- L-Homoserine + NAD+ ⇌ L-Aspartate 4-semialdehyde + H+ + NADH in the cytosol. HSDx (EC 1.1.1.3), encoded by WP_004784353.1.
- L-Threonine → Acetaldehyde + Glycine in the cytosol. Threonine aldolase (EC 4.1.2.5), encoded by glyA [WP_004784932_1].

Starch and sucrose metabolism
- H2O + Maltose → 2 D-Glucose in the cytosol. Alpha glucosidase (EC 3.2.1.20), encoded by CLV96_RS11465 [WP_004785085_1] or CLV96_RS03940 [WP_004789114_1].

Inositol phosphate metabolism
- D-Glucose 6-phosphate → 1D-myo-Inositol 1-phosphate in the cytosol. Myo Inositol 1 phosphate synthase (EC 5.5.1.4), no gene assigned.

1 2 Propanediol Catabolism
- CoA + NAD+ + Propanal ⇌ H+ + NADH + Propanoyl-CoA in the cytosol. Methylmalonate-semialdehyde dehydrogenase (propanol) (EC 1.2.1.87), no gene assigned.

NAD Metabolism
- ATP + Deamino-NAD+ + L-Glutamine + H2O → AMP + L-Glutamate + H+ + NAD+ + Diphosphate in the cytosol. Nicotinate-mononucleotide adenylyltransferase (EC 6.3.5.1), encoded by nadE [WP_004788831_1].
- H2O + NMN → Phosphate + N Ribosylnicotinamide C11H15N2O5 in the cytosol. Nicotinamide ribonucleotide phosphohydrolase (EC 3.1.3.5), encoded by surE [WP_004784709_1].

Other
- H+ + Ammonia ⇌ Ammonium in the cytosol. Ammomnium proton dissociation, spontaneous (no gene).

Biomass and maintenance functions
- ATP + H2O → ADP + H+ + Phosphate in the cytosol. Nucleoside-triphosphatase (ATP) (EC 3.6.4.9), encoded by dnaK [WP_004786162_1] or WP_004786666.1 or ftsH [WP_004787365_1].
- ATP + H2O → ADP + H+ + Phosphate in the cytosol. ATP maintenance requirement (EC 3.6.1.15, 3.6.1.3, 3.6.1.5), spontaneous (no gene).

Nitrite metabolism
- Nitrate + Reduced thioredoxin → H2O + Nitrite + Oxidized thioredoxin in the cytosol. NTRARz, encoded by CLV96_RS04280 [WP_004788801_1].

Gluconeogenesis
- H+ + Pyruvate + Lipoamide → CO2 + S-Acetyldihydrolipoamide in the cytosol. Pyruvate dehydrogenase (lipoamide) (EC 1.2.4.1), encoded by lpdA [WP_004785901_1].
- CoA + S-Acetyldihydrolipoamide ⇌ Acetyl-CoA + Dihydrolipoamide in the cytosol. Pyruvate dehydrogenase (dihydrolipoamide) reversible (EC 2.3.1.12), no gene assigned.

Respiration
- ATP + Diphosphate → ADP + Inorganic triphosphate in the cytosol. Polyphosphate kinase, encoded by CLV96_RS03460 [WP_004788905_1] or ppk1 [WP_040917255_1].
- ATP + Phosphate → ADP + Diphosphate in the cytosol. Polyphosphate kinase, encoded by CLV96_RS03460 [WP_004788905_1].

CoA Biosynthesis
- D-4'-Phosphopantothenate + ATP + L-Cysteine → N-((R)-4-Phosphopantothenoyl)-L-cysteine + AMP + H+ + Diphosphate in the cytosol. 4'-Phosphopantothenate:L-cysteine ligase (EC 6.3.2.5), encoded by CLV96_RS07480 [WP_004786346_1].

Vitamin B6 metabolism
- O2 + Pyridoxine → Hydrogen peroxide + Pyridoxal in the cytosol. Pyridoxine oxidase (EC 1.4.3.5), encoded by WP_081581579.1.

Pyridoxine Metabolism
- 2 Hydrogen peroxide + Pyridoxamine → 2 H2O + Ammonium + 0.5 O2 + Pyridoxal in the cytosol. Pyridoxal oxidase (EC 1.4.3.5), encoded by WP_081581579.1.

Secondary transporters
- H+ [extracellular space] + D-Sorbitol [extracellular space] → H+ [cytosol] + D-Sorbitol [cytosol]. D sorbitol transport in via proton symport, encoded by CLV96_RS08100 [WP_004785439_1].

Glycogen and sucrose metabolism
- H2O + Sucrose 6-phosphate → Phosphate + Sucrose in the cytosol. Sucrose-phosphate phosphatase (EC 3.1.3.24), encoded by CLV96_RS13460 [WP_081581559_1].

Oxidoreduction of electron transfer metabolites
- H+ + NADPH + Succinyl-CoA ⇌ CoA + NADP+ + Succinic semialdehyde in the cytosol. Succinyl-coA reductase (NADPH) (EC 1.2.1.76), encoded by CLV96_RS18510 [WP_004784756_1].

SUCC transport
- ATP [cytosol] + H2O [cytosol] + Succinate [extracellular space] → ADP [cytosol] + H+ [cytosol] + Phosphate [cytosol] + Succinate [cytosol]. Succinate transport via ABC system, encoded by dctP [WP_004788907_1].

Cofactor and Prosthetic Group Metabolism
- Hydrogen peroxide + Reduced thioredoxin → 2 H2O + Oxidized thioredoxin in the cytosol. Hydrogen peroxide reductase (thioredoxin) (EC 1.11.1.16), encoded by (bcp [WP_004784981_1] and trxA [WP_004785626_1]) or (bcp [WP_004784981_1] and trxA [WP_004786415_1]).